Protein lipoylation via endogenous pathway in Catellatospora coxensis

Class: Protein modification. Proteins placed by automatic annotation (unreviewed entries).

Sub-pathway: protein N(6)-(lipoyl)lysine from octanoyl-[acyl-carrier-protein]
Step 1 of 2: lipoyl(octanoyl) transferase (EC 2.3.1.181). Genes: lipB (Cco03nite_00830, A0A8J3KI79)
  octanoyl-[ACP] + L-lysyl-[protein] = N(6)-octanoyl-L-lysyl-[protein] + holo-[ACP] + H(+) [RHEA:17665]
Step 2 of 2: lipoyl synthase (EC 2.8.1.8). Genes: lipA (Cco03nite_00780, A0A8J3P411)
  [[Fe-S] cluster scaffold protein carrying a second [4Fe-4S](2+) cluster] + N(6)-octanoyl-L-lysyl-[protein] + 2 oxidized [2Fe-2S]-[ferredoxin] + 2 S-adenosyl-L-methionine + 4 H(+) = [[Fe-S] cluster scaffold protein] + N(6)-[(R)-dihydrolipoyl]-L-lysyl-[protein] + 4 Fe(3+) + 2 hydrogen sulfide + 2 5'-deoxyadenosine + 2 L-methionine + 2 reduced [2Fe-2S]-[ferredoxin] [RHEA:16585]
